A KEGG organism pathway
Organism: Papaver somniferum (opium poppy) (Eukaryotes > Plants > Eudicots > Poppy family)
Derived from the reference map by orthology, which does not show that the pathway is active here.

## Reaction sequence 1
Step 1: Nitrate => Nitrite. Nitrite + NAD+ + H2O <=> Nitrate + NADH + H+ (R00794, EC 1.7.1.1, 1.7.1.2). Catalysed by nitrate reductase (NAD(P)H): 113346441, 113356231. Alternatively: Nitrite + NADP+ + H2O <=> Nitrate + NADPH + H+ (R00796, EC 1.7.1.2, 1.7.1.3). Catalysed by nitrate reductase (NAD(P)H): 113346441, 113356231.
Step 2: Nitrite => Ammonia. Ammonia + 2 H2O + 6 Oxidized ferredoxin <=> Nitrite + 6 Reduced ferredoxin + 6 H+ (R00790, EC 1.7.7.1). Catalysed by ferredoxin-nitrite reductase: 113346649, 113356842.

## Further reactions
  Ammonia => L-Glutamine. ATP + L-Glutamate + Ammonia <=> ADP + Orthophosphate + L-Glutamine (R00253, EC 6.3.1.2). Catalysed by glutamine synthetase: 113275336, 113282526, 113299550, 113303336, 113310554, 113317948, 113336696, 113350154, 113357290.
  L-Glutamine => L-Glutamate. 2 L-Glutamate + 2 Oxidized ferredoxin <=> L-Glutamine + 2-Oxoglutarate + 2 Reduced ferredoxin + 2 H+ (R00021, EC 1.4.7.1). Catalysed by glutamate synthase (ferredoxin): 113309085, 113320934.
  L-Glutamate <=> Ammonia. L-Glutamate + NAD+ + H2O <=> 2-Oxoglutarate + Ammonia + NADH + H+ (R00243, EC 1.4.1.3). Catalysed by glutamate dehydrogenase (NAD(P)+): 113297285, 113302589, 113309825, 113321520, 113321834, 113329548.
  L-Glutamate <=> Ammonia. L-Glutamate + NADP+ + H2O <=> 2-Oxoglutarate + Ammonia + NADPH + H+ (R00248, EC 1.4.1.3, 1.4.1.4). Catalysed by glutamate dehydrogenase (NAD(P)+): 113297285, 113302589, 113309825, 113321520, 113321834, 113329548; glutamate dehydrogenase (NADP+): 113294930, 113318104.
  L-Glutamine => L-Glutamate. 2 L-Glutamate + NAD+ <=> L-Glutamine + 2-Oxoglutarate + NADH + H+ (R00093, EC 1.4.1.14). Catalysed by glutamate synthase (NADH): 113299164, 113358466.
  CO2 => HCO3-. HCO3- + H+ <=> CO2 + H2O (R10092, EC 4.2.1.1). Catalysed by carbonic anhydrase: 113276449, 113278111, 113282411, 113289467, 113297249, 113345501, 113355271, 113356791, 113360907; carbonic anhydrase: 113293054, 113295349, 113311761, 113311979, 113313413, 113313759, 113313862, 113323454, 113323704, 113324111, 113326479, 113339809.
  HCO3- + Cyanate => Carbamate. Cyanate + H+ + HCO3- <=> CO2 + Carbamate (R03546, EC 4.2.1.104). Catalysed by cyanate lyase: 113331745, 113347364.
  Formamide => Ammonia + Formate. Formamide + H2O <=> Formate + Ammonia (R00524, EC 3.5.1.49). Catalysed by formamidase: 113288582.

## Other genes on the map
  113271730: MFS transporter, NNP family, nitrate/nitrite transporter [K02575]
  113276247: MFS transporter, NNP family, nitrate/nitrite transporter [K02575]
  113277135: MFS transporter, NNP family, nitrate/nitrite transporter [K02575]
  113277254: MFS transporter, NNP family, nitrate/nitrite transporter [K02575]
  113293036: MFS transporter, NNP family, nitrate/nitrite transporter [K02575]
  113297943: MFS transporter, NNP family, nitrate/nitrite transporter [K02575]
  113304658: MFS transporter, NNP family, nitrate/nitrite transporter [K02575]
  113309091: MFS transporter, NNP family, nitrate/nitrite transporter [K02575]
  113315156: MFS transporter, NNP family, nitrate/nitrite transporter [K02575]
  113315642: MFS transporter, NNP family, nitrate/nitrite transporter [K02575]
  113315643: MFS transporter, NNP family, nitrate/nitrite transporter [K02575]
  113321701: MFS transporter, NNP family, nitrate/nitrite transporter [K02575]
  113323313: MFS transporter, NNP family, nitrate/nitrite transporter [K02575]
  113323314: MFS transporter, NNP family, nitrate/nitrite transporter [K02575]
  113339425: MFS transporter, NNP family, nitrate/nitrite transporter [K02575]
  113344390: MFS transporter, NNP family, nitrate/nitrite transporter [K02575]
  113348556: MFS transporter, NNP family, nitrate/nitrite transporter [K02575]
  113350603: MFS transporter, NNP family, nitrate/nitrite transporter [K02575]
  113351679: MFS transporter, NNP family, nitrate/nitrite transporter [K02575]

## Compounds on the reference map, across all species
Oxygen; CO2; Ammonia; L-Glutamate; Formate; L-Glutamine; Nitrite; Carbamoyl phosphate; Hydroxylamine; Nitrate; HCO3-; Formamide; Nitric oxide; Nitrogen; Nitrile; Nitrous oxide; Cyanate; Carbamate; Hydrazine; Nitroalkane

The pathway described above: Nitrogen metabolism - Papaver somniferum (opium poppy)
KEGG pathway psom00910
Class: Metabolism > Energy metabolism

The biological process of the nitrogen cycle is a complex interplay among different microorganisms catalyzing different reactions, where nitrogen is found in various oxidation states ranging from +5 in nitrate to -3 in ammonia. The core nitrogen cycle involves four reduction pathways and two oxidation pathways. Nitrogen fixation is the process of reducing atmospheric molecular nitrogen to ammonia, a biologically useful reduced form incorporated into amino acids and other vital compounds. The ability of fixing atmospheric nitrogen by the nitrogenase enzyme complex is present in restricted prokaryotes (diazotrophs). The other reduction pathways are assimilatory nitrate reduction and dissimilatory nitrate reduction both for conversion to ammonia, and denitrification. Denitrification is a respiration in which nitrate or nitrite is reduced as a terminal electron acceptor under low oxygen or anoxic conditions, producing gaseous nitrogen compounds (N2, NO and N2O) to the atmosphere. The two oxidation pathways are nitrification and anaerobic ammonium oxidation (anammox). Nitrification is the oxidation of ammonia (NH3) with oxygen into nitrite followed by the oxidation of nitrite into nitrate. The first step is performed by ammonia-oxidizing microorganisms (e.g., Nitrosomonas and Nitrosococcus) and the second step by nitrite-oxidizing microorganisms (e.g., Nitrobacter). Anammox is a biochemical process of oxidizing ammonium (NH4+) into dinitrogen gas (N2) using nitrite as an electron acceptor. It occurs in the anammoxosome, a membrane bound compartment inside the cytoplasm, of anammox bacteria (e.g., Planctomycetes).

## Modules complete in this genome
  Assimilatory nitrate reduction, nitrate => ammonia (M00531)

## Related pathways
  Arginine biosynthesis; Alanine, aspartate and glutamate metabolism; Cyanoamino acid metabolism; Glyoxylate and dicarboxylate metabolism
